MapMan bin: Cell cycle organisation > mitosis and meiosis > meiotic recombination > meiotic crossover > class II interference-insensitive crossover pathway > MUS81-independent pathway
Species: Aegilops tauschii
Database: MapMan bin assignment (PLAZA 5.0)
Identifier: 13.3.5.5.2.2
Parent bin: Cell cycle organisation > mitosis and meiosis > meiotic recombination > meiotic crossover > class II interference-insensitive crossover pathway
Child terms with annotated genes: Cell cycle organisation > mitosis and meiosis > meiotic recombination > meiotic crossover > class II interference-insensitive crossover pathway > MUS81-independent pathway > endonuclease (FAN1) (1); Cell cycle organisation > mitosis and meiosis > meiotic recombination > meiotic crossover > class II interference-insensitive crossover pathway > MUS81-independent pathway > meiotic crossover formation factor (FANCD2) (1); Cell cycle organisation > mitosis and meiosis > meiotic recombination > meiotic crossover > class II interference-insensitive crossover pathway > MUS81-independent pathway > crosslink repair helicase (HRQ1) (2)

Cell cycle organisation > mitosis and meiosis > meiotic recombination > meiotic crossover > class II interference-insensitive crossover pathway > MUS81-independent pathway > endonuclease (FAN1) (1):
AET7Gv20334700

Cell cycle organisation > mitosis and meiosis > meiotic recombination > meiotic crossover > class II interference-insensitive crossover pathway > MUS81-independent pathway > meiotic crossover formation factor (FANCD2) (1):
AET2Gv20564400

Cell cycle organisation > mitosis and meiosis > meiotic recombination > meiotic crossover > class II interference-insensitive crossover pathway > MUS81-independent pathway > crosslink repair helicase (HRQ1) (2):
- AET2Gv20361200
- AET6Gv20072000
